One subsystem of ecHepG2 (ecModels, ecHepG2), a genome-scale metabolic model of Homo sapiens: 23 reactions and 11 genes.

reaction | equation | compartment | EC | gene rule | PMID
(No1) | LacCer pool [Golgi apparatus] + UDP-N-acetylglucosamine [Golgi apparatus] + 0.00029869 prot_Q9BYG0 [extracellular] -> lc3Cer [Golgi apparatus] + UDP [Golgi apparatus] | several | - | B3GNT5 | -
(No1) | lc3Cer [Golgi apparatus] + UDP-galactose [Golgi apparatus] + 5.4616e-08 prot_Q9Y2C3 [extracellular] -> lc4Cer [Golgi apparatus] + UDP [Golgi apparatus] | several | - | B3GALT5 | -
(arm) | GDP-L-fucose + lc4Cer -> pmet_HMR_8262 | Golgi apparatus | - | FUT1 or FUT2 | -
(No1) | 2.6558e-08 prot_P19526 [extracellular] + pmet_HMR_8262 [Golgi apparatus] -> GDP [Golgi apparatus] + type I H glycolipid [Golgi apparatus] | several | - | FUT1 | -
HMR_8263 | type I H glycolipid + UDP-N-acetyl-D-galactosamine -> type I A glycolipid + UDP | Golgi apparatus | - | ABO | -
(No1) | GDP-L-fucose [Golgi apparatus] + type I A glycolipid [Golgi apparatus] + 3.4636e-05 prot_P51993 [extracellular] -> fucacgalfucgalacglcgalgluside heparan sulfate [Golgi apparatus] + GDP [Golgi apparatus] | several | - | FUT6 | -
HMR_8267 | type I H glycolipid + UDP-galactose -> type I B glycolipid + UDP | Golgi apparatus | 2.4.1.40 | ABO | -
(No1) | GDP-L-fucose [Golgi apparatus] + type I B glycolipid [Golgi apparatus] + 3.4636e-05 prot_P51993 [extracellular] -> fucgalfucgalacglcgalgluside heparan sulfate [Golgi apparatus] + GDP [Golgi apparatus] | several | - | FUT6 | -
(No1) | GDP-L-fucose [Golgi apparatus] + type I H glycolipid [Golgi apparatus] + 3.4636e-05 prot_P51993 [extracellular] -> GDP [Golgi apparatus] + glycolipid [Golgi apparatus] | several | - | FUT6 | -
(No2) | 0.039683 prot_Q10981 [extracellular] + pmet_HMR_8262 [Golgi apparatus] -> GDP [Golgi apparatus] + type I H glycolipid [Golgi apparatus] | several | - | FUT2 | -
(No1) | GDP-L-fucose [Golgi apparatus] + lc4Cer [Golgi apparatus] + 3.4636e-05 prot_P51993 [extracellular] -> GDP [Golgi apparatus] + glycolipid [Golgi apparatus] | several | - | FUT6 | -
(arm) | CMP-N-acetylneuraminate + lc4Cer -> pmet_HMR_8318 | Golgi apparatus | - | ST3GAL4 or ST3GAL3 | -
(No1) | 0.00047081 prot_Q11206 [extracellular] + pmet_HMR_8318 [Golgi apparatus] -> acngalacglcgalgluside heparan sulfate [Golgi apparatus] + CMP [Golgi apparatus] | several | - | ST3GAL4 | -
(No2) | 8.6806e-06 prot_Q11203 [extracellular] + pmet_HMR_8318 [Golgi apparatus] -> acngalacglcgalgluside heparan sulfate [Golgi apparatus] + CMP [Golgi apparatus] | several | - | ST3GAL3 | -
(No1) | lc3Cer [Golgi apparatus] + UDP-galactose [Golgi apparatus] + 0.0015694 prot_Q9Y2A9 [extracellular] -> lactoneotetraosylceramide [Golgi apparatus] + UDP [Golgi apparatus] | several | - | B3GNT3 | -
(No1) | lactoneotetraosylceramide [Golgi apparatus] + UDP-N-acetylglucosamine [Golgi apparatus] + 0.0015694 prot_Q9NY97 [extracellular] -> nLc5Cer [Golgi apparatus] + UDP [Golgi apparatus] | several | - | B3GNT2 | -
(No1) | nLc5Cer [Golgi apparatus] + UDP-galactose [Golgi apparatus] + 0.0015694 prot_Q9Y2A9 [extracellular] -> nLc6Cer [cytosol] + UDP [Golgi apparatus] | several | - | B3GNT3 | -
(arm) | GDP-L-fucose + lactoneotetraosylceramide -> pmet_HMR_8280 | Golgi apparatus | - | FUT1 or FUT2 | -
(No1) | 2.6558e-08 prot_P19526 [extracellular] + pmet_HMR_8280 [Golgi apparatus] -> GDP [Golgi apparatus] + type II H glycolipid [Golgi apparatus] | several | - | FUT1 | -
HMR_8284 | type II H glycolipid + UDP-N-acetyl-D-galactosamine -> acgalfuc12gal14acglcgalgluside heparan sulfate + UDP | Golgi apparatus | 2.4.1.40 | ABO | -
(No1) | acgalfuc12gal14acglcgalgluside heparan sulfate [Golgi apparatus] + UDP-galactose [Golgi apparatus] + 0.0015694 prot_Q9Y2A9 [extracellular] -> galacgalfuc12gal14acglcgalgluside heparan sulfate [Golgi apparatus] + UDP [Golgi apparatus] | several | - | B3GNT3 | -
(No2) | 0.039683 prot_Q10981 [extracellular] + pmet_HMR_8280 [Golgi apparatus] -> GDP [Golgi apparatus] + type II H glycolipid [Golgi apparatus] | several | - | FUT2 | -
(No1) | CMP-N-acetylneuraminate [Golgi apparatus] + lactoneotetraosylceramide [Golgi apparatus] + 0.00047081 prot_Q9Y274 [extracellular] -> CMP [Golgi apparatus] + sialyl-3-paragloboside [Golgi apparatus] | several | - | ST3GAL6 | -

Genes: ABO, FUT1, FUT2, FUT6, B3GNT5, B3GALT5, B3GNT3, B3GNT2, ST3GAL4, ST3GAL3, ST3GAL6

Subsystem: Blood group biosynthesis